# Cornified envelope formation - Cuculus canorus (common cuckoo)
KEGG pathway cuca04382
Organism: Cuculus canorus (common cuckoo) (Eukaryotes > Animals > Birds > other Neoaves)
Derived from the reference map by orthology, which does not show that the pathway is active here.
Only part of this genome's gene assignments is listed here.
Class: Organismal Systems > Development and regeneration

Interactions and regulation (reference wiring, genes placed by orthology)
* Ultra-long-chain omega-hydroxy fatty acid binds 104059977 [DSG2]/104059958 [DSG4].

Genes
* SPTLC3 (104055382): serine palmitoyltransferase 3 isoform X1 [K00654; EC 2.3.1.50]
* SPTLC1 (104064074): serine palmitoyltransferase 1 isoform X1 [K00654; EC 2.3.1.50]
* SPTLC2 (104064442): serine palmitoyltransferase 2 [K00654; EC 2.3.1.50]
* UGCG (104065719): ceramide glucosyltransferase isoform X1 [K00720; EC 2.4.1.80]
* 104057084: lysosomal acid glucosylceramidase [K01201; EC 3.2.1.45]
* 104058744: lysosomal acid glucosylceramidase [K01201; EC 3.2.1.45]
* 104058889: lysosomal acid glucosylceramidase isoform X1 [K01201; EC 3.2.1.45]
* FURIN (104056421): furin isoform X1 [K01349; EC 3.4.21.75]
* CAPN11 (104057657): calpain-11 [K01367; EC 3.4.22.52]
* CAPN1 (104058082): calpain-1 catalytic subunit [K01367; EC 3.4.22.52]
* BLMH (104057179): bleomycin hydrolase [K01372; EC 3.4.22.40]
* 104055103: protein-arginine deiminase type-1 [K01481; EC 3.5.3.15]
* 104055104: protein-arginine deiminase type-1 [K01481; EC 3.5.3.15]
* 104055152: protein-arginine deiminase type-2 [K01481; EC 3.5.3.15]
* HAL (104055172): histidine ammonia-lyase [K01745; EC 4.3.1.3]
* PPP2R1A (104054249): serine/threonine-protein phosphatase 2A regulatory subunit A [K03456]
* PPP2R2D (104059365): serine/threonine-protein phosphatase 2A regulatory subunit B [K04354]
* PPP2R2B (104060360): serine/threonine-protein phosphatase 2A regulatory subunit B [K04354]
* PPP2R2C (104062593): serine/threonine-protein phosphatase 2A regulatory subunit B [K04354]
* PPP2R2A (104065646): serine/threonine-protein phosphatase 2A regulatory subunit B [K04354]
* PPP2CA (104060688): serine/threonine-protein phosphatase 2A catalytic subunit alpha isoform [K04382; EC 3.1.3.16]
* PPP2CB (104063873): serine/threonine-protein phosphatase 2A catalytic subunit beta isoform [K04382; EC 3.1.3.16]
* KDSR (104066921): 3-ketodihydrosphingosine reductase [K04708; EC 1.1.1.102]
* 104065391: protein-glutamine gamma-glutamyltransferase K [K05619; EC 2.3.2.13]
* 128850138: LOW QUALITY PROTEIN: protein-glutamine gamma-glutamyltransferase K-like [K05619; EC 2.3.2.13]
* 104057053: protein-glutamine gamma-glutamyltransferase E isoform X1 [K05620; EC 2.3.2.13]
* 104061393: protein-glutamine gamma-glutamyltransferase 5 [K05622; EC 2.3.2.13]
* ABCA12 (104067401): ATP-binding cassette, subfamily A (ABC1), member 12 [K05646]
* TJP1 (104054351): tight junction protein 1 [K05701]
* CLDN5 (104054689): claudin-5 [K06087]
* CLDN10 (104054873): claudin-10 isoform X1 [K06087]
* CLDN34 (104054903): claudin-34 [K06087]
* CLDN12 (104057682): claudin-12 [K06087]
* CLDN3 (104060323): claudin-3 [K06087]
* CLDN11 (104061471): claudin-11 [K06087]
* CLDN16 (104063440): claudin-16 [K06087]
* CLDN1 (104063442): claudin-1 [K06087]
* 104063507: claudin-22 [K06087]
* 104063508: LOW QUALITY PROTEIN: claudin-22-like [K06087]
* CLDN14 (104064737): claudin-14 [K06087]
* 104064770: claudin-8-like isoform X2 [K06087]
* 104064796: claudin-8-like [K06087]
* CLDN23 (104064925): claudin-23 [K06087]
* CLDN19 (104065418): claudin-19 [K06087]
* CLDN18 (104067424): claudin-18 [K06087]
* CLDN20 (104067588): claudin-20 [K06087]
* CLDN25 (104068693): putative claudin-25 [K06087]
* 104068767: LOW QUALITY PROTEIN: claudin-15 [K06087]
* 104068860: claudin-16 isoform X1 [K06087]
* CLDN2 (104069027): claudin-2 [K06087]
* OCLN (104065808): occludin [K06088]
* COL4A1 (104055019): collagen type IV alpha [K06237]
* COL4A2 (104055030): collagen type IV alpha [K06237]
* COL4A5 (104058383): collagen type IV alpha [K06237]
* COL4A6 (104058496): collagen type IV alpha [K06237]
* COL4A4 (104063699): collagen type IV alpha [K06237]
* COL4A3 (104063700): collagen type IV alpha [K06237]
* LAMA5 (104061193): laminin, alpha 3/5 [K06240]
* LAMA3 (104061335): laminin, alpha 3/5 [K06240]
* LAMB3 (104060019): laminin, beta 3 [K06244]
* LAMC2 (104058594): laminin, gamma 2 [K06246]
* ITGA6 (104054628): integrin alpha-6 isoform X1 [K06485]
* ITGB4 (104061958): integrin beta-4 isoform X6 [K06525]
* 104059977: desmoglein 2 [K07597]
* 104059958: desmoglein 4 [K07599]
* COL17A1 (104054532): collagen type XVII alpha [K07603]
* 104054498: keratin, type I cytoskeletal 15 [K07604]
* ST14 (104066065): suppressor of tumorigenicity 14 protein [K08670; EC 3.4.21.109]
* PCSK6 (104062959): proprotein convertase subtilisin/kexin type 6 [K08672; EC 3.4.21.-]
* EPHX2 (104061780): bifunctional epoxide hydrolase 2 [K08726; EC 3.3.2.10, 3.1.3.76]
* SLC27A1 (104054262): solute carrier family 27 (fatty acid transporter), member 1/4 [K08745; EC 6.2.1.-]
* SLC27A4 (104066782): solute carrier family 27 (fatty acid transporter), member 1/4 [K08745; EC 6.2.1.-]
* JUP (104054414): junction plakoglobin [K10056]
* ELOVL1 (104057538): elongation of very long chain fatty acids protein 1 [K10247; EC 2.3.1.199]
* ELOVL4 (104062673): elongation of very long chain fatty acids protein 4 [K10249; EC 2.3.1.199]
* 104066618: LOW QUALITY PROTEIN: elongation of very long chain fatty acids protein 4-like [K10249; EC 2.3.1.199]
* DSP (104062104): desmoplakin [K10381]
* 104065316: dystonin [K10382]
* EVPL (104061966): envoplakin [K10383]
* PPL (128853743): periplakin [K10386]
* PKP1 (104058995): plakophilin 1 [K10387]
* PPP2R3C (104061647): serine/threonine-protein phosphatase 2A regulatory subunit B'' [K11583]
* PPP2R3B (104063718): serine/threonine-protein phosphatase 2A regulatory subunit B'' [K11583]
* PPP2R3A (104066363): serine/threonine-protein phosphatase 2A regulatory subunit B'' [K11583]
* PPP2R5C (104057737): serine/threonine-protein phosphatase 2A regulatory subunit B' [K11584]
* PPP2R5A (104058028): serine/threonine-protein phosphatase 2A regulatory subunit B' [K11584]
* PPP2R5D (104060694): serine/threonine-protein phosphatase 2A regulatory subunit B' [K11584]
* PPP2R5E (104062336): serine/threonine-protein phosphatase 2A regulatory subunit B' [K11584]
* PKP2 (104056345): plakophilin 2 [K12642]
* ABHD5 (104067604): 1-acylglycerol-3-phosphate O-acyltransferase ABHD5 isoform X1 [K13699; EC 2.3.1.51]
* COL7A1 (104068507): collagen type VII alpha [K16628]
* 104062299: omega-hydroxyceramide transacylase [K16813; EC 2.3.1.296]
* GBA2 (104056594): non-lysosomal glucosylceramidase [K17108; EC 3.2.1.45]
* S100A10 (104058847): protein S100-A10 [K17274]
* 104054259: ultra-long-chain fatty acid omega-hydroxylase-like isoform X1 [K17731; EC 1.14.14.177]
* 104056847: protein MRP-126 [K21128]
* S100A1 (104056834): protein S100-A1 [K23758]
* S100A13 (104056833): protein S100-A11/13 [K23765]
* S100A11 (104059565): protein S100-A11/13 [K23765]
* S100A16 (104056832): protein S100-A16 [K23768]
* CERS3 (104062938): ceramide synthase 3 [K24622; EC 2.3.1.297, 2.3.1.298]
* KAZN (104060570): kazrin [K28344]
* PKP3 (104057238): plakophilin 3 [K28841]
